A KEGG organism pathway
Organism: Tenacibaculum mesophilum (Prokaryotes > Bacteria > Bacteroidota > Tenacibaculum)
Genes are placed on KEGG's reference pathway by orthology. The organism may not use every step.
Only part of this genome's gene assignments is listed here.

Genes
F9Y86_03005: peptidylprolyl isomerase [K03767; EC 5.2.1.8]
F9Y86_13515: peptidylprolyl isomerase [K03767; EC 5.2.1.8]

Name of this pathway: Viral life cycle - HIV-1 - Tenacibaculum mesophilum
KEGG pathway tmp03250
Class: Genetic Information Processing > Information processing in viruses
